DNA damage response > homologous recombination repair (HR) > Smc5-Smc6 complex > NSE2-SMC5-SMC6 subcomplex > component SMC5
Sequoiadendron giganteum, MapMan bin assignment (PLAZA 5.0)

Identifier: 14.3.6.1.1
Parent bin: DNA damage response > homologous recombination repair (HR) > Smc5-Smc6 complex > NSE2-SMC5-SMC6 subcomplex

Genes assigned to this bin (3):
- SEGI_04619
- SEGI_29436
- SEGI_40819
